Organism: Salvia bowleyana
Source: MapMan bin assignment (PLAZA 5.0)

Pex1-Pex6 subcomplex (2):
SalBow7G0065, SalBow7G2869

PEX1-PEX6 membrane anchor component PEX26 (1):
SalBow5G0607

MapMan bin: Protein translocation > peroxisome > importomer translocation system > receptor export system
Identifier: 23.4.1.5
Parent bin: Protein translocation > peroxisome > importomer translocation system
Child terms with annotated genes: Protein translocation > peroxisome > importomer translocation system > receptor export system > Pex1-Pex6 subcomplex (2); Protein translocation > peroxisome > importomer translocation system > receptor export system > PEX1-PEX6 membrane anchor component PEX26 (1)
